D-ribose degradation in Trabulsiella odontotermitis

Class: Carbohydrate metabolism. Proteins placed by automatic annotation (unreviewed entries).

Sub-pathway: D-ribose 5-phosphate from beta-D-ribopyranose
Step 1 of 2: D-ribose pyranase (EC 5.4.99.62). Genes: rbsD (GM31_05795, A0A0L0GPG2)
  beta-D-ribopyranose = beta-D-ribofuranose [RHEA:25432]
Step 2 of 2: ribokinase (EC 2.7.1.15). Genes: rbsK (GM31_05815, A0A0L0GMH7)
  D-ribose + ATP = D-ribose 5-phosphate + ADP + H(+) [RHEA:13697]
